A KEGG organism pathway
Organism: Leishmania enriettii (Eukaryotes > Protists > Euglenozoa > Kinetoplasts)
Derived from the reference map by orthology, which does not show that the pathway is active here.

## Interactions and regulation (reference wiring, genes placed by orthology)
* Key: -> activation, -| inhibition, => induced expression, =| repressed expression, --- binding, -+- dissociation, ..> indirect effect, -/- lost interaction, ... state change.
* 3',5'-Cyclic AMP -> CUR178_01184

## Genes
* CUR178_04690 (94171905): phosphatidylinositol-4,5-bisphosphate 3-kinase catalytic subunit alpha/beta/delta [K00922; EC 2.7.1.153]
* CUR178_01184 (94168469): protein kinase A [K04345; EC 2.7.11.11]
* CUR178_00589 (94167880): adiponectin receptor [K07297]
* CUR178_00590 (94167881): adiponectin receptor [K07297]

The pathway described above: Hormone signaling - Leishmania enriettii
KEGG pathway lenr04081
Class: Environmental Information Processing > Signaling molecules and interaction
